(S)-3-hydroxy-3-methylglutaryl-CoA degradation in Aspergillus tubingensis CBS 134.48

Class: Metabolic intermediate metabolism. Proteins placed by automatic annotation (unreviewed entries).

Other members. Genes: ASPTUDRAFT_73481 (A0A1L9NB43)
